RNA processing > RNA modification > mRNA polyadenylation > Cleavage Stimulatory Factor (CstF) complex > component CstF50
Glycine max, MapMan bin assignment (MapMan store resource 533)

Identifier: 16.2.2.3.3
Parent bin: RNA processing > RNA modification > mRNA polyadenylation > Cleavage Stimulatory Factor (CstF) complex

Genes assigned to this bin (2):
- LOC100809908 (cleavage stimulation factor subunit 50)
- glyma.04g160300
